Propanoate degradation in Usitatibacter palustris

Class: Organic acid metabolism. Proteins placed by automatic annotation (unreviewed entries).

Member: aconitate hydratase (EC 4.2.1.3); 2-methylcitrate dehydratase (EC 4.2.1.79). Genes: prpD (DSM104440_01699, A0A6M4H921)
  citrate = D-threo-isocitrate [RHEA:10336]
  (2S,3S)-2-methylcitrate = 2-methyl-cis-aconitate + H2O [RHEA:17725]
Member: methylisocitrate lyase (EC 4.1.3.30). Genes: prpB (DSM104440_01702, A0A6M4HA07)
  (2S,3R)-3-hydroxybutane-1,2,3-tricarboxylate = pyruvate + succinate [RHEA:16809]
